Cell cycle organisation > organelle division > plastid division > dynamin-like protein (ARC5)
Cardamine hirsuta, MapMan bin assignment (PLAZA 5.0)

Identifier: 13.6.1.3
Parent bin: Cell cycle organisation > organelle division > plastid division

Genes assigned to this bin (2):
- CARHR095240
- CARHR095250
